Organism: Digitaria exilis
Source: MapMan bin assignment (PLAZA 5.0)

Genes assigned to this bin (2):
- Dexi5A01G0033820
- Dexi5B01G0033980

MapMan bin: Protein modification > phosphorylation > AGC protein kinase superfamily > protein kinase (PDK)
Identifier: 18.4.6.2
Parent bin: Protein modification > phosphorylation > AGC protein kinase superfamily
